L-phenylalanine biosynthesis in Bifidobacterium italicum

Class: Amino-acid biosynthesis. Proteins placed by automatic annotation (unreviewed entries).

Sub-pathway: phenylpyruvate from prephenate
Step 1 of 1: prephenate dehydratase (EC 4.2.1.51). Genes: B1400_1232 (A0A2A2EIV8)
  prephenate + H(+) = 3-phenylpyruvate + CO2 + H2O [RHEA:21648]
